Organism: Sorghum bicolor
Source: MapMan bin assignment (PLAZA 5.0)

Assembly factor (1):
LOC8055434

Cleavage factor (2):
- LOC8076098 (uncharacterized LOC8076098)
- LOC8061224 (uncharacterized LOC8061224)

Processing endonuclease (1):
LOC8068218

MapMan bin: Protein biosynthesis > ribosome biogenesis > rRNA biosynthesis > ITS1 rRNA removal
Identifier: 17.1.1.8
Parent bin: Protein biosynthesis > ribosome biogenesis > rRNA biosynthesis
Child terms with annotated genes: Protein biosynthesis > ribosome biogenesis > rRNA biosynthesis > ITS1 rRNA removal > assembly factor (BRX1) (1); Protein biosynthesis > ribosome biogenesis > rRNA biosynthesis > ITS1 rRNA removal > pre-rRNA cleavage factor (SLX9) (2); Protein biosynthesis > ribosome biogenesis > rRNA biosynthesis > ITS1 rRNA removal > pre-rRNA processing endonuclease (NOB1) (1)
